Pathway: Aminoacyl-tRNA biosynthesis - Planococcus shixiaomingii
KEGG pathway pshx00970
Organism: Planococcus shixiaomingii (Prokaryotes > Bacteria > Bacilli > Planococcus)
Derived from the reference map by orthology, which does not show that the pathway is active here.
Only part of this genome's gene assignments is listed here.
Class: Genetic Information Processing > Translation

## Reactions
* L-Tyrosine => L-Tyrosyl-tRNA(Tyr). ATP + L-Tyrosine + tRNA(Tyr) <=> AMP + Diphosphate + L-Tyrosyl-tRNA(Tyr) (R02918, EC 6.1.1.1). Catalysed by tyrosyl-tRNA synthetase: tyrS (QWY21_07180).
* L-Alanine => L-Alanyl-tRNA. ATP + L-Alanine + tRNA(Ala) <=> AMP + Diphosphate + L-Alanyl-tRNA (R03038, EC 6.1.1.7). Catalysed by alanyl-tRNA synthetase: alaS (QWY21_08105), QWY21_16095.
* L-Arginine => L-Arginyl-tRNA(Arg). ATP + L-Arginine + tRNA(Arg) <=> AMP + Diphosphate + L-Arginyl-tRNA(Arg) (R03646, EC 6.1.1.19). Catalysed by arginyl-tRNA synthetase: argS (QWY21_12930), argS (QWY21_15790).
* L-Asparagine => L-Asparaginyl-tRNA(Asn). ATP + L-Asparagine + tRNA(Asn) <=> AMP + Diphosphate + L-Asparaginyl-tRNA(Asn) (R03648, EC 6.1.1.22). Catalysed by asparaginyl-tRNA synthetase: asnS (QWY21_11760).
* L-Asparaginyl-tRNA(Asn) => L-Aspartyl-tRNA(Asn). L-Asparaginyl-tRNA(Asn) + L-Glutamate + Orthophosphate + ADP <=> L-Aspartyl-tRNA(Asn) + L-Glutamine + ATP + H2O (R04212, EC 6.3.5.6). Catalysed by aspartyl-tRNA(Asn)/glutamyl-tRNA(Gln) amidotransferase subunit A: QWY21_05000, gatA (QWY21_05225), QWY21_14630; aspartyl-tRNA(Asn)/glutamyl-tRNA(Gln) amidotransferase subunit B: gatB (QWY21_05230); aspartyl-tRNA(Asn)/glutamyl-tRNA(Gln) amidotransferase subunit C: gatC (QWY21_05220).
* L-Cysteine => L-Cysteinyl-tRNA(Cys). ATP + L-Cysteine + tRNA(Cys) <=> AMP + Diphosphate + L-Cysteinyl-tRNA(Cys) (R03650, EC 6.1.1.16). Catalysed by cysteinyl-tRNA synthetase: cysS (QWY21_00530).
* L-Glutamate => L-Glutamyl-tRNA(Gln). ATP + L-Glutamate + tRNA(Gln) <=> AMP + Diphosphate + L-Glutamyl-tRNA(Gln) (R03651, EC 6.1.1.24). Catalysed by nondiscriminating glutamyl-tRNA synthetase: gltX (QWY21_00520).
* Glutaminyl-tRNA => L-Glutamyl-tRNA(Gln). Glutaminyl-tRNA + L-Glutamate + Orthophosphate + ADP <=> L-Glutamyl-tRNA(Gln) + L-Glutamine + ATP + H2O (R03905, EC 6.3.5.7). Catalysed by aspartyl-tRNA(Asn)/glutamyl-tRNA(Gln) amidotransferase subunit A: QWY21_05000, gatA, QWY21_14630; aspartyl-tRNA(Asn)/glutamyl-tRNA(Gln) amidotransferase subunit B: gatB; aspartyl-tRNA(Asn)/glutamyl-tRNA(Gln) amidotransferase subunit C: gatC.
* Glycine => Glycyl-tRNA(Gly). ATP + Glycine + tRNA(Gly) <=> AMP + Diphosphate + Glycyl-tRNA(Gly) (R03654, EC 6.1.1.14). Catalysed by glycyl-tRNA synthetase: QWY21_08340.
* L-Histidine => L-Histidyl-tRNA(His). ATP + L-Histidine + tRNA(His) <=> AMP + Diphosphate + L-Histidyl-tRNA(His) (R03655, EC 6.1.1.21). Catalysed by histidyl-tRNA synthetase: hisS (QWY21_08055).
* L-Isoleucine => L-Isoleucyl-tRNA(Ile). ATP + L-Isoleucine + tRNA(Ile) <=> AMP + Diphosphate + L-Isoleucyl-tRNA(Ile) (R03656, EC 6.1.1.5). Catalysed by isoleucyl-tRNA synthetase: ileS (QWY21_13035).
* L-Leucine => L-Leucyl-tRNA. ATP + L-Leucine + tRNA(Leu) <=> AMP + Diphosphate + L-Leucyl-tRNA (R03657, EC 6.1.1.4). Catalysed by leucyl-tRNA synthetase: leuS (QWY21_07030).
* L-Lysine => L-Lysyl-tRNA. ATP + L-Lysine + tRNA(Lys) <=> AMP + Diphosphate + L-Lysyl-tRNA (R03658, EC 6.1.1.6). Catalysed by lysyl-tRNA synthetase, class II: lysS (QWY21_00395).
* L-Methionine => L-Methionyl-tRNA. ATP + L-Methionine + tRNA(Met) <=> AMP + Diphosphate + L-Methionyl-tRNA (R03659, EC 6.1.1.10). Catalysed by methionyl-tRNA synthetase: metG (QWY21_00220), metG (QWY21_10480).
* L-Methionyl-tRNA + 10-Formyltetrahydrofolate <=> Tetrahydrofolate + N-Formylmethionyl-tRNA (R03940, EC 2.1.2.9). Catalysed by methionyl-tRNA formyltransferase: fmt (QWY21_12875).
* L-Phenylalanine => L-Phenylalanyl-tRNA(Phe). ATP + L-Phenylalanine + tRNA(Phe) <=> AMP + Diphosphate + L-Phenylalanyl-tRNA(Phe) (R03660, EC 6.1.1.20). Catalysed by phenylalanyl-tRNA synthetase alpha chain: pheS (QWY21_07565); phenylalanyl-tRNA synthetase beta chain: pheT (QWY21_07570).
* L-Proline => L-Prolyl-tRNA(Pro). ATP + L-Proline + tRNA(Pro) <=> AMP + Diphosphate + L-Prolyl-tRNA(Pro) (R03661, EC 6.1.1.15). Catalysed by prolyl-tRNA synthetase: proS (QWY21_10025), QWY21_12635.
* L-Serine => L-Seryl-tRNA(Ser). ATP + L-Serine + tRNA(Ser) <=> AMP + Diphosphate + L-Seryl-tRNA(Ser) (R03662, EC 6.1.1.11). Catalysed by seryl-tRNA synthetase: serS (QWY21_00085).
* L-Threonine => L-Threonyl-tRNA(Thr). ATP + L-Threonine + tRNA(Thr) <=> AMP + Diphosphate + L-Threonyl-tRNA(Thr) (R03663, EC 6.1.1.3). Catalysed by threonyl-tRNA synthetase: thrS (QWY21_07500).
* L-Tryptophan => L-Tryptophanyl-tRNA(Trp). ATP + L-Tryptophan + tRNA(Trp) <=> AMP + Diphosphate + L-Tryptophanyl-tRNA(Trp) (R03664, EC 6.1.1.2). Catalysed by tryptophanyl-tRNA synthetase: trpS (QWY21_13805).
* L-Valine => L-Valyl-tRNA(Val). ATP + L-Valine + tRNA(Val) <=> AMP + Diphosphate + L-Valyl-tRNA(Val) (R03665, EC 6.1.1.9). Catalysed by valyl-tRNA synthetase: QWY21_07795.
* L-Aspartate => L-Aspartyl-tRNA(Asp). tRNA(Asp) + L-Aspartate + ATP <=> L-Aspartyl-tRNA(Asp) + Diphosphate + AMP (R05577, EC 6.1.1.12). Catalysed by aspartyl-tRNA synthetase: aspS (QWY21_08060).
* L-Glutamate => L-Glutamyl-tRNA(Glu). tRNA(Glu) + L-Glutamate + ATP <=> L-Glutamyl-tRNA(Glu) + Diphosphate + AMP (R05578, EC 6.1.1.24). Catalysed by nondiscriminating glutamyl-tRNA synthetase: gltX.
* L-Serine => L-Seryl-tRNA(Sec). ATP + L-Serine + tRNA(Sec) <=> AMP + Diphosphate + L-Seryl-tRNA(Sec) (R08218, EC 6.1.1.11). Catalysed by seryl-tRNA synthetase: serS.
* L-Seryl-tRNA(Sec) => L-Selenocysteinyl-tRNA(Sec). L-Seryl-tRNA(Sec) + Selenophosphoric acid <=> L-Selenocysteinyl-tRNA(Sec) + Orthophosphate (R08219, EC 2.9.1.1). Catalysed by L-seryl-tRNA(Ser) seleniumtransferase: selA (QWY21_18245).

## Other genes on the map
* QWY21_00900: tRNA-Glu [K14224]
* QWY21_05600: tRNA-His [K14226]
* QWY21_00910: tRNA-Tyr [K14236]
